Hexose metabolism in Rhamnella rubrinervis

Class: Carbohydrate metabolism. Proteins placed by automatic annotation (unreviewed entries).

Member: aldose 1-epimerase (EC 5.1.3.3). Genes: FNV43_RR20519 (A0A8K0E0I5), FNV43_RR19905 (A0A8K0E5F4), FNV43_RR14461 (A0A8K0H342), FNV43_RR14456 (A0A8K0H3C5)
  alpha-D-glucose = beta-D-glucose [RHEA:10264]
Member: hexokinase (EC 2.7.1.1). Genes: FNV43_RR16884 (A0A8K0GZL3)
  a D-hexose + ATP = a D-hexose 6-phosphate + ADP + H(+) [RHEA:22740]
  D-fructose + ATP = D-fructose 6-phosphate + ADP + H(+) [RHEA:16125]
Other members. Genes: FNV43_RR17402 (A0A8K0DX13), FNV43_RR14458 (A0A8K0H3A9), FNV43_RR11954 (A0A8K0H772), FNV43_RR04716 (A0A8K0HLA0), FNV43_RR06772 (A0A8K0MM36)
